Organism: Mycolicibacterium arabiense. Proteins placed by automatic annotation (unreviewed entries).

Sub-pathway: dUMP from dCTP
Step 1 of 1: dCTP deaminase (dUMP-forming) (EC 3.5.4.30). Genes: dcd (MARA_33470, A0A7I7S103)
  dCTP + 2 H2O = dUMP + NH4(+) + diphosphate [RHEA:19205]

Sub-pathway: dUMP from dCTP (dUTP route)
Step 2 of 2: dUTP diphosphatase (EC 3.6.1.23). Genes: dut (MARA_16060, A0A7I7RU63)
  dUTP + H2O = dUMP + diphosphate + H(+) [RHEA:10248]

Pathway: dUMP biosynthesis (pyrimidine metabolism) in Mycolicibacterium arabiense.
